Taurine and hypotaurine metabolism - Spathaspora passalidarum
KEGG pathway spaa00430
Organism: Spathaspora passalidarum (Eukaryotes > Fungi > Ascomycetes > Pichiomycetes)
The steps and any description are KEGG's general ones. This genome's genes are matched to them by orthology.
Class: Metabolism > Metabolism of other amino acids

Reactions:
- L-Cysteine => 3-Sulfino-L-alanine. L-Cysteine + Oxygen <=> 3-Sulfino-L-alanine (R00893, EC 1.13.11.20). Catalysed by cysteine dioxygenase: SPAPADRAFT_59145.
- L-Cysteate => Taurine. L-Cysteate <=> Taurine + CO2 (R01682, EC 4.1.1.15). Catalysed by glutamate decarboxylase: SPAPADRAFT_61506, SPAPADRAFT_61865.
- L-Glutamate => 2-Oxoglutarate. L-Glutamate + NAD+ + H2O <=> 2-Oxoglutarate + Ammonia + NADH + H+ (R00243, EC 1.4.1.2). Catalysed by glutamate dehydrogenase: SPAPADRAFT_49933.
- Taurine => 5-L-Glutamyl-taurine. (5-L-Glutamyl)-peptide + Taurine <=> Peptide + 5-L-Glutamyl-taurine (R01687, EC 2.3.2.2). Catalysed by gamma-glutamyltranspeptidase / glutathione hydrolase: SPAPADRAFT_58732, SPAPADRAFT_57841.
- 3-Sulfino-L-alanine => Hypotaurine. 3-Sulfino-L-alanine <=> Hypotaurine + CO2 (R02466, EC 4.1.1.15). Catalysed by glutamate decarboxylase: SPAPADRAFT_61506, SPAPADRAFT_61865.

Compounds on the reference map, across all species:
Pyruvate; Acetyl-CoA; L-Glutamate; 2-Oxoglutarate; Acetate; L-Alanine; Acetaldehyde; Sulfite; L-Cysteine; Acetyl phosphate; Taurine; L-Cysteate; Hypotaurine; Sulfoacetaldehyde; 3-Sulfino-L-alanine; Cysteamine; Taurocyamine; N-Phosphotaurocyamine; Taurocholate; 2-Hydroxyethanesulfonate; 5-L-Glutamyl-taurine; Aminoacetaldehyde; Sulfoacetate; Sulfoacetyl-CoA

Related pathways:
- Cysteine and methionine metabolism; Cyanoamino acid metabolism; Glutathione metabolism; Pyruvate metabolism; Sulfur metabolism
